UDP-alpha-D-xylose biosynthesis in Rissa tridactyla

Class: Nucleotide-sugar biosynthesis. Proteins placed by automatic annotation (unreviewed entries).

Sub-pathway: UDP-alpha-D-xylose from UDP-alpha-D-glucuronate
Step 1 of 1: UDP-glucuronate decarboxylase (EC 4.1.1.35). Genes: Uxs1 (RISTRI_R04834, A0A7L3SPE6)
  UDP-alpha-D-glucuronate + H(+) = UDP-alpha-D-xylose + CO2 [RHEA:23916]
